A KEGG organism pathway
Organism: Streptococcus mitis (Prokaryotes > Bacteria > Bacilli > Streptococcus)
Derived from the reference map by orthology, which does not show that the pathway is active here.

## Reaction sequence 1
1. Acetyl-CoA <=> Acetyl phosphate. Acetyl-CoA + Orthophosphate <=> CoA + Acetyl phosphate (R00230, EC 2.3.1.8). Catalysed by phosphate acetyltransferase: pta (smi_1179).
2. Acetyl phosphate <=> Acetate. ATP + Acetate <=> ADP + Acetyl phosphate (R00315, EC 2.7.2.1). Catalysed by acetate kinase: ackA (smi_0214).

## Further reactions
* Acetyl-CoA => Malonyl-CoA. ATP + Acetyl-CoA + HCO3- <=> ADP + Orthophosphate + Malonyl-CoA (R00742, EC 6.4.1.2). Catalysed by acetyl-CoA carboxylase, biotin carboxylase subunit: smi_1676; acetyl-CoA carboxylase carboxyl transferase subunit alpha: smi_1674; acetyl-CoA carboxylase carboxyl transferase subunit beta: smi_1675; acetyl-CoA carboxylase biotin carboxyl carrier protein: accB (smi_1678).
* Phosphoenolpyruvate => Oxaloacetate. Orthophosphate + Oxaloacetate <=> H2O + Phosphoenolpyruvate + CO2 (R00345, EC 4.1.1.31). Catalysed by phosphoenolpyruvate carboxylase: ppc (smi_0985).
* Formate + Tetrahydrofolate => 10-Formyltetrahydrofolate. Tetrahydrofolate + Formate + ATP <=> ADP + Orthophosphate + 10-Formyltetrahydrofolate (R00943, EC 6.3.4.3). Catalysed by formate--tetrahydrofolate ligase: fhs (smi_1192).
* 10-Formyltetrahydrofolate => 5,10-Methenyltetrahydrofolate. 5,10-Methenyltetrahydrofolate + H2O <=> 10-Formyltetrahydrofolate + H+ (R01655, EC 3.5.4.9). Catalysed by methylenetetrahydrofolate dehydrogenase (NADP+) / methenyltetrahydrofolate cyclohydrolase: folD (smi_0869).
* 5,10-Methenyltetrahydrofolate => 5,10-Methylenetetrahydrofolate. 5,10-Methylenetetrahydrofolate + NADP+ <=> 5,10-Methenyltetrahydrofolate + NADPH (R01220, EC 1.5.1.5). Catalysed by methylenetetrahydrofolate dehydrogenase (NADP+) / methenyltetrahydrofolate cyclohydrolase: folD.
* 5,10-Methylenetetrahydrofolate => 5-Methyltetrahydrofolate. 5-Methyltetrahydrofolate + NAD+ <=> 5,10-Methylenetetrahydrofolate + NADH + H+ (R07168, EC 1.5.1.54). Catalysed by methylenetetrahydrofolate reductase (NADH): metF (smi_1599).

The pathway described above: Carbon fixation pathways in prokaryotes - Streptococcus mitis
KEGG pathway smb00720
Class: Metabolism > Energy metabolism

Carbon fixation is an important pathway for autotrophs living in various environments. Plants and cyanobacteria fix CO2 as organic compounds using solar energy mainly by the reductive pentose phosphate cycle (also called Calvin cycle, Calvin-Benson cycle, or Calvin-Benson-Bassham cycle). There are, at least, five additional carbon fixation pathways known to exist in autotrophic bacteria and archaea, which differ in reducing compounds, energy source, and oxygen sensitivity of enzymes. (i) The reductive citric acid cycle (Arnon-Buchanan cycle) is found in microaerophiles and anaerobes, such as green sulfur bacteria. In one complete turn of this cycle, four molecules of CO2 are fixed by the enzymes that are sensitive to oxygen, resulting in the production of one molecule of oxaloacetate, which is itself an intermediate of the cycle. (ii) The reductive acetyl-CoA pathway (Wood-Ljungdahl pathway) is found in strictly anaerobic bacteria and archaea (Proteobacteria, Planctomycetes, Spirochaetes, and Euryarchaeota), some of which are methane-forming. A bifunctional enzyme, carbon monoxide dehydrogenase/acetyl-CoA synthase, catalyzes the reactions from CO2 to CO and from CO2 to a methyl group, and then to generate acetyl-CoA. (iii) The 3-hydroxypropionate bicycle is found in some green non-sulphur bacteria of the family Chloroflexaceae. In one complete turn of this bicycle, three molecules of bicarbonate are converted into one molecule of pyruvate. In addition, this bicycle provides the secondary benefit of useful intermediates for biosynthesis: acetyl-CoA, glyoxylate, and succinyl-CoA. (iv) The hydroxypropionate-hydroxybutyrate cycle is found in aerobic Crenarchaeota, Acidianus, Metallosphaera, and Sulfolobales. Some of the intermediates and the carboxylation reactions are the same as in the 3-hydroxypropionate bicycle. One complete turn of this cycle generates two molecules of acetyl-CoA, one of which is reutilized in the the cycle and the other is removed for cell material biosynthesis. (v) The dicarboxylate-hydroxybutyrate cycle was named after its intermediates: succinate (a kind of dicarboxylate) and hydroxybutyrate. This cycle has been found only in Ignicoccus hospitals, a strictly anaerobic hyperthermophilic archaea. Recent genome study suggests that this cycle may exist in Desulfurococcales (to which Ignicoccus belongs) and Thermoproteales (a taxon close to the origin of archaea). The first half of the cycle, from acetyl-CoA to succinate-CoA, corresponds to the reductive citric acid cycle and the latter half of the cycle, from succinate-CoA to two molecules of acetyl-CoA, corresponds to the hydroxypropionate-hydroxybutyrate cycle.

## Modules complete in this genome
* Phosphate acetyltransferase-acetate kinase pathway, acetyl-CoA => acetate (M00579)
